MapMan bin: Protein homeostasis > ubiquitin-proteasome system > ubiquitin-fold protein conjugation > ubiquitin conjugation (ubiquitylation) > polyubiquitination
Species: Beta vulgaris subsp. vulgaris
Database: MapMan bin assignment (MapMan store resource 534)
Identifier: 19.2.2.1.5
Parent bin: Protein homeostasis > ubiquitin-proteasome system > ubiquitin-fold protein conjugation > ubiquitin conjugation (ubiquitylation)
Child terms with annotated genes: Protein homeostasis > ubiquitin-proteasome system > ubiquitin-fold protein conjugation > ubiquitin conjugation (ubiquitylation) > polyubiquitination > Ubc13-Uev1 conjugating E2 complex (4); Protein homeostasis > ubiquitin-proteasome system > ubiquitin-fold protein conjugation > ubiquitin conjugation (ubiquitylation) > polyubiquitination > ligating E3 protein (RGLG) (3)

Protein homeostasis > ubiquitin-proteasome system > ubiquitin-fold protein conjugation > ubiquitin conjugation (ubiquitylation) > polyubiquitination > Ubc13-Uev1 conjugating E2 complex (4):
bv7_170860_itgk, bv7_174200_gsdp, bv7_174210_fyxz, bv_013610_fxda

Protein homeostasis > ubiquitin-proteasome system > ubiquitin-fold protein conjugation > ubiquitin conjugation (ubiquitylation) > polyubiquitination > ligating E3 protein (RGLG) (3):
bv4_079000_uzuo, bv6_145130_opxd, bv6_147210_gxpd
